Transport, Outer Membrane Porin in Bacillus dielmoensis
Subsystem of EMBL GEMs Bacillus dielmoensis, a genome-scale metabolic model of Bacillus dielmoensis. It holds 47 reactions and 2 genes.
The model file names no subsystems; reactions are grouped by the subsystem or pathway that their identifiers have in BiGG, VMH, KEGG or MetaCyc, so a group may be only a fragment of its pathway.

reaction | equation | compartment | EC | gene rule | PMID
23CAMPtex: 23cAMP transport via diffusion (extracellular to periplasm) | 2',3'-Cyclic AMP [extracellular space] <-> 2',3'-Cyclic AMP [periplasm] | several | - | - | -
23CCMPtex: 23cCMP transport via diffusion (extracellular to periplasm) | 2',3'-Cyclic CMP [extracellular space] <-> 2',3'-Cyclic CMP [periplasm] | several | - | - | -
23CGMPtex: 23cGMP transport via diffusion (extracellular to periplasm) | 2',3'-Cyclic GMP [extracellular space] <-> 2',3'-Cyclic GMP [periplasm] | several | - | - | -
23CUMPtex: 23cUMP transport via diffusion (extracellular to periplasm) | 2',3'-Cyclic UMP [extracellular space] <-> 2',3'-Cyclic UMP [periplasm] | several | - | - | -
3PEPTtex: LalaDgluMdap (tripeptide) transport via diffusion (extracellular to periplasm) | L-alanine-D-glutamate-meso-2,6-diaminoheptanedioate [extracellular space] <-> L-alanine-D-glutamate-meso-2,6-diaminoheptanedioate [periplasm] | several | - | - | -
ALAtex: L-alanine transport via diffusion (extracellular to periplasm) | L-Alanine [extracellular space] <-> L-Alanine [periplasm] | several | - | - | -
ANHGMtex: GlcNAc-anhMurNAc transport via diffusion (extracellular to periplasm) | N-Acetyl-D-glucosamine(anhydrous)N-Acetylmuramic acid [extracellular space] <-> N-Acetyl-D-glucosamine(anhydrous)N-Acetylmuramic acid [periplasm] | several | - | - | -
ARGtex: L-arginine transport via diffusion (extracellular to periplasm) | L-Arginine [extracellular space] <-> L-Arginine [periplasm] | several | - | - | -
ASPtex: L-aspartate transport via diffusion (extracellular to periplasm) | L-Aspartate [extracellular space] <-> L-Aspartate [periplasm] | several | - | - | -
BALAtex: Beta-alanine transport via diffusion (extracellular to periplasm) | Beta-Alanine [extracellular space] <-> Beta-Alanine [periplasm] | several | - | - | -
CD2tex: Cadmium (Cd+2) transport via diffusion (extracellular to periplasm) | Cadmium [extracellular space] <-> Cadmium [periplasm] | several | - | - | -
CGLYtex: L-Cysteinylglycine transport via diffusion (extracellular to periplasm) | Cys-Gly [extracellular space] <-> Cys-Gly [periplasm] | several | - | - | -
CLBtex: Cellobiose transport transport via diffusion extracellular to periplasm | Cellobiose [extracellular space] <-> Cellobiose [periplasm] | several | - | WP_042460715.1 | -
CLBtpp: Cellobiose transport via permease | Cellobiose [periplasm] -> Cellobiose [cytosol] | several | - | - | -
CLtex: Chloride (Cl-1) transport via diffusion (extracellular to periplasm) | Chloride [extracellular space] <-> Chloride [periplasm] | several | - | - | -
COBALT2tex: Cobalt (Co+2) transport via diffusion (extracellular to periplasm) | Co2+ [extracellular space] <-> Co2+ [periplasm] | several | - | - | -
CRNtex: L-carnitine transport via diffusion (extracellular to periplasm) | L-Carnitine [extracellular space] <-> L-Carnitine [periplasm] | several | - | - | -
CUtex: Copper (Cu+1) transport via diffusion (extracellular to periplasm) | Cu+ [extracellular space] <-> Cu+ [periplasm] | several | - | - | -
CYTDtex: Cytidine transport via diffusion (extracellular to periplasm) | Cytidine [extracellular space] <-> Cytidine [periplasm] | several | - | - | -
DARBtex: D-arabinose transport via diffusion (extracellular to periplasm) | D Arabinose [extracellular space] <-> D Arabinose [periplasm] | several | - | WP_042460715.1 | -
DCAtex: Decanoate transport via diffusion (extracellular to periplasm) | Decanoate (n-C10:0) [extracellular space] <-> Decanoate (n-C10:0) [periplasm] | several | - | - | -
D_LACtex: D-lactate transport via diffusion (extracellular to periplasm) | D-Lactate [extracellular space] <-> D-Lactate [periplasm] | several | - | - | -
DSERtex: D-serine transport via diffusion (extracellular to periplasm) | D-Serine [extracellular space] <-> D-Serine [periplasm] | several | - | - | -
GALCTNtex: D-galactonate transport via diffusion (extracellular to periplasm) | D-Galactonate [extracellular space] <-> D-Galactonate [periplasm] | several | - | - | -
GALtex: D-galactose transport via diffusion (extracellular to periplasm) | D-Galactose [extracellular space] <-> D-Galactose [periplasm] | several | - | - | -
GLYCLTtex: Glycolate transport via diffusion (extracellular to periplasm) | Glycolate [extracellular space] <-> Glycolate [periplasm] | several | - | - | -
GLYtex: Glycine transport via diffusion (extracellular to periplasm) | Glycine [extracellular space] <-> Glycine [periplasm] | several | - | - | -
H2Otex: H2O transport via diffusion (extracellular to periplasm) | H2O [extracellular space] <-> H2O [periplasm] | several | - | WP_042462579.1 (can also be spontaneous) | -
HXAtex: Hexanoate transport via diffusion (extracellular to periplasm) | Hexanoate (n-C6:0) [extracellular space] <-> Hexanoate (n-C6:0) [periplasm] | several | - | - | -
L_LACtex: L-lactate transport via diffusion (extracellular to periplasm) | L-Lactate [extracellular space] <-> L-Lactate [periplasm] | several | - | - | -
MG2tex: Magnesium (Mg+2) transport via diffusion (extracellular to periplasm) | Magnesium [extracellular space] <-> Magnesium [periplasm] | several | - | - | -
MNtex: Manganese (Mn+2) transport via diffusion (extracellular to periplasm) | Mn2+ [extracellular space] <-> Mn2+ [periplasm] | several | - | - | -
MOBDtex: Molybdate transport via diffusion (extracellular to periplasm) | Molybdate [extracellular space] <-> Molybdate [periplasm] | several | - | - | -
NH4tex: Ammonia transport via diffusion (extracellular to periplasm) | Ammonium [extracellular space] <-> Ammonium [periplasm] | several | - | none (spontaneous) | -
NO3tex: Nitrate transport via diffusion (extracellular to periplasm) | Nitrate [extracellular space] <-> Nitrate [periplasm] | several | - | - | -
OCTAtex: Octanoate transport via diffusion (extracellular to periplasm) | Octanoate (n-C8:0) [extracellular space] <-> Octanoate (n-C8:0) [periplasm] | several | - | - | -
PItex: Phosphate transport via diffusion (extracellular to periplasm) | Phosphate [extracellular space] <-> Phosphate [periplasm] | several | - | - | -
PNTOtex: Pantothenate transport via diffusion (extracellular to periplasm) | (R)-Pantothenate [extracellular space] <-> (R)-Pantothenate [periplasm] | several | - | - | -
PPAtex: Propionate transport via diffusion | Propionate (n-C3:0) [extracellular space] <-> Propionate (n-C3:0) [periplasm] | several | - | - | -
PROGLYtex: L-Prolinylglycine transport via diffusion (extracellular to periplasm) | L-Prolinylglycine [extracellular space] <-> L-Prolinylglycine [periplasm] | several | - | - | -
PTRCtex: Putrescine transport via diffusion (extracellular to periplasm) | Putrescine [extracellular space] <-> Putrescine [periplasm] | several | - | - | -
SALCNtex: Salicin transport transport via diffusion extracellular to periplasm | Salicin [extracellular space] <-> Salicin [periplasm] | several | - | WP_042460715.1 | -
SO4tex: Sulfate transport via diffusion (extracellular to periplasm) | Sulfate [extracellular space] <-> Sulfate [periplasm] | several | - | - | -
SUCRtex: Sucrose transport transport via diffusion (extracellular to periplasm) | Sucrose [extracellular space] <-> Sucrose [periplasm] | several | - | - | -
THRtex: L-threonine transport via diffusion (extracellular to periplasm) | L-Threonine [extracellular space] <-> L-Threonine [periplasm] | several | - | - | -
XYLUtex: L-xylulose transport via diffusion (extracellular to periplasm) | L-Xylulose [extracellular space] <-> L-Xylulose [periplasm] | several | - | - | -
Zn2tex: Zinc (Zn+2) transport via diffusion (extracellular to periplasm) | Zinc [extracellular space] <-> Zinc [periplasm] | several | - | - | -

Genes: WP_042460715.1, WP_042462579.1